Purine nucleoside salvage in Methanobrevibacter olleyae

Class: Purine metabolism. Proteins placed by automatic annotation (unreviewed entries).

Member: purine-nucleoside phosphorylase (EC 2.4.2.1). Genes: YLM1_0097 (A0A126QXX3)
  a purine D-ribonucleoside + phosphate = a purine nucleobase + alpha-D-ribose 1-phosphate [RHEA:19805]
